Solute transport > porins > outer membrane porin (OEP40)
Manihot esculenta, MapMan bin assignment (MapMan store resource 540)

Identifier: 24.4.6
Parent bin: Solute transport > porins

Genes assigned to this bin (3):
- LOC110601366 (uncharacterized LOC110601366)
- LOC110613481 (uncharacterized LOC110613481)
- LOC110626004 (uncharacterized LOC110626004)
